IMP biosynthesis via de novo pathway in Flavobacterium limicola

Class: Purine metabolism. Proteins placed by automatic annotation (unreviewed entries).

Sub-pathway: IMP from 5-formamido-1-(5-phospho-D-ribosyl)imidazole-4-carboxamide
Step 1 of 1: IMP cyclohydrolase (EC 3.5.4.10); phosphoribosylaminoimidazolecarboxamide formyltransferase (EC 2.1.2.3). Genes: purH (BC952_0088, A0A495S3S3)
  IMP + H2O = 5-formamido-1-(5-phospho-D-ribosyl)imidazole-4-carboxamide [RHEA:18445]
  (6R)-10-formyltetrahydrofolate + 5-amino-1-(5-phospho-beta-D-ribosyl)imidazole-4-carboxamide = 5-formamido-1-(5-phospho-D-ribosyl)imidazole-4-carboxamide + (6S)-5,6,7,8-tetrahydrofolate [RHEA:22192]

Sub-pathway: N(1)-(5-phospho-D-ribosyl)glycinamide from 5-phospho-alpha-D-ribose 1-diphosphate
Step 2 of 2: phosphoribosylamine--glycine ligase (EC 6.3.4.13). Genes: purD (BC952_0464, A0A495S6P2)
  5-phospho-beta-D-ribosylamine + glycine + ATP = N(1)-(5-phospho-beta-D-ribosyl)glycinamide + ADP + phosphate + H(+) [RHEA:17453]

Sub-pathway: N(2)-formyl-N(1)-(5-phospho-D-ribosyl)glycinamide from N(1)-(5-phospho-D-ribosyl)glycinamide (10-formyl THF route)
Step 1 of 1: phosphoribosylglycinamide formyltransferase 1 (EC 2.1.2.2). Genes: purN (BC952_0627, A0A495S5T8)
  N(1)-(5-phospho-beta-D-ribosyl)glycinamide + (6R)-10-formyltetrahydrofolate = N(2)-formyl-N(1)-(5-phospho-beta-D-ribosyl)glycinamide + (6S)-5,6,7,8-tetrahydrofolate + H(+) [RHEA:15053]

Sub-pathway: N(2)-formyl-N(1)-(5-phospho-D-ribosyl)glycinamide from N(1)-(5-phospho-D-ribosyl)glycinamide (formate route)
Step 1 of 1: phosphoribosylglycinamide formyltransferase 2 (EC 6.3.1.21). Genes: purT (BC952_0950, A0A495S610)
  N(1)-(5-phospho-beta-D-ribosyl)glycinamide + formate + ATP = N(2)-formyl-N(1)-(5-phospho-beta-D-ribosyl)glycinamide + ADP + phosphate + H(+) [RHEA:24829]

Sub-pathway: 5-amino-1-(5-phospho-D-ribosyl)imidazole from N(2)-formyl-N(1)-(5-phospho-D-ribosyl)glycinamide
Step 1 of 2: phosphoribosylformylglycinamidine synthase (EC 6.3.5.3). Genes: purL (BC952_2189, A0A495RXL4)
  N(2)-formyl-N(1)-(5-phospho-beta-D-ribosyl)glycinamide + L-glutamine + ATP + H2O = 2-formamido-N(1)-(5-O-phospho-beta-D-ribosyl)acetamidine + L-glutamate + ADP + phosphate + H(+) [RHEA:17129]
Step 2 of 2: phosphoribosylformylglycinamidine cyclo-ligase (EC 6.3.3.1). Genes: BC952_1336 (A0A495S807)
  2-formamido-N(1)-(5-O-phospho-beta-D-ribosyl)acetamidine + ATP = 5-amino-1-(5-phospho-beta-D-ribosyl)imidazole + ADP + phosphate + H(+) [RHEA:23032]

Sub-pathway: 5-amino-1-(5-phospho-D-ribosyl)imidazole-4-carboxylate from 5-amino-1-(5-phospho-D-ribosyl)imidazole (N5-CAIR route)
Step 1 of 2: 5-(carboxyamino)imidazole ribonucleotide synthase (EC 6.3.4.18). Genes: purK (BC952_3010, A0A495RQ82)
  5-amino-1-(5-phospho-beta-D-ribosyl)imidazole + hydrogencarbonate + ATP = 5-carboxyamino-1-(5-phospho-D-ribosyl)imidazole + ADP + phosphate + 2 H(+) [RHEA:19317]
Step 2 of 2: 5-(carboxyamino)imidazole ribonucleotide mutase (EC 5.4.99.18). Genes: purE (BC952_3011, A0A495RQ40)
  5-carboxyamino-1-(5-phospho-D-ribosyl)imidazole + H(+) = 5-amino-1-(5-phospho-D-ribosyl)imidazole-4-carboxylate [RHEA:13193]

Sub-pathway: 5-amino-1-(5-phospho-D-ribosyl)imidazole-4-carboxamide from 5-amino-1-(5-phospho-D-ribosyl)imidazole-4-carboxylate
Step 1 of 2: phosphoribosylaminoimidazolesuccinocarboxamide synthase (EC 6.3.2.6). Genes: purC (BC952_2651, A0A495S078)
  5-amino-1-(5-phospho-D-ribosyl)imidazole-4-carboxylate + L-aspartate + ATP = (2S)-2-[5-amino-1-(5-phospho-beta-D-ribosyl)imidazole-4-carboxamido]succinate + ADP + phosphate + 2 H(+) [RHEA:22628]
Step 2 of 2: adenylosuccinate lyase (EC 4.3.2.2). Genes: BC952_2214 (A0A495RZ21)
  (2S)-2-[5-amino-1-(5-phospho-beta-D-ribosyl)imidazole-4-carboxamido]succinate = 5-amino-1-(5-phospho-beta-D-ribosyl)imidazole-4-carboxamide + fumarate [RHEA:23920]
  N(6)-(1,2-dicarboxyethyl)-AMP = fumarate + AMP [RHEA:16853]

Sub-pathway: formate from 10-formyl-5,6,7,8-tetrahydrofolate
Step 1 of 1: formyltetrahydrofolate deformylase (EC 3.5.1.10). Genes: purU (BC952_1322, A0A495S6Y0)
  (6R)-10-formyltetrahydrofolate + H2O = (6S)-5,6,7,8-tetrahydrofolate + formate + H(+) [RHEA:19833]
